FAD biosynthesis in Novosphingobium sediminis

Class: Cofactor biosynthesis. Proteins placed by automatic annotation (unreviewed entries).

Sub-pathway: FAD from FMN
Step 1 of 1: FAD synthase (EC 2.7.7.2); riboflavin kinase (EC 2.7.1.26). Genes: NSE01_21030 (A0A512AKR5)
  FMN + ATP + H(+) = FAD + diphosphate [RHEA:17237]
  riboflavin + ATP = FMN + ADP + H(+) [RHEA:14357]
